Purine salvage in Allocoleopsis franciscana PCC 7113

Genome GCF_000317515.1 (Cyanobacteriota); 3 of 5 orthologous groups present.

- XapA, Purine nucleoside phosphorylase (COG0005; EC 2.4.2.1): MIC7113_RS30330 (WP_015186018.1, 290 aa)
  (1) a purine D-ribonucleoside + phosphate = a purine nucleobase + alpha-D-ribose 1-phosphate. (2) a purine 2'-deoxy-D-ribonucleoside + phosphate = a purine nucleobase + 2-deoxy-alpha-D-ribose 1-phosphate
- Apt, Adenine/guanine phosphoribosyltransferases (COG0503; EC 2.4.2.7): MIC7113_RS27960 (WP_015185558.1, 172 aa)
  AMP + diphosphate = 5-phospho-alpha-D-ribose 1-diphosphate + adenine
- Hpt1, Hypoxanthine phosphoribosyltransferase (COG2236; EC  2.4.2.8;EC 2.4.2.22): MIC7113_RS03830 (WP_015180863.1, 176 aa)
  IMP + diphosphate = hypoxanthine + 5-phospho-alpha-D-ribose 1-diphosphate; XMP + diphosphate = xanthine + 5-phospho-alpha-D-ribose 1-diphosphate
Not found in this genome: DeoD (COG0813), HptA (COG0634)
